Carbohydrate-active enzymes of one genome, by CAZy family (locus or protein name [GenBank protein]).
Glycoside Hydrolases (GH) in 45 proteins; GlycosylTransferases (GT) in 34 proteins; Carbohydrate Esterases (CE) in 2 proteins; Auxiliary Activitys (AA) in 1 proteins; Carbohydrate-Binding Modules (CBM) in 15 proteins

GH1
  KAM345_018390 [BDA17925.1]
  KAM345_019580 [BDA18044.1]
  KAM345_023880 (BglA) [BDA18474.1]
GH2
  KAM345_001390 [BDA16225.1]
  KAM345_040670 (LacZ) [BDA20153.1]
GH3
  KAM345_019640 [BDA18050.1]
GH8
  KAM345_006640 (BcsZ) [BDA16750.1]
GH9
  KAM345_011570 [BDA17243.1]
GH13
  KAM345_037740 (TreC) [BDA19860.1]
  KAM345_018650 [BDA17951.1]
  KAM345_035880 [BDA19674.1]
  KAM345_038830 [BDA19969.1]
  KAM345_031940 (MalS) [BDA19280.1]
GH18+CBM5+CBM5
  KAM345_034190 [BDA19505.1]
GH19
  KAM345_022620 (fragment) [BDA18348.1]
GH19+CBM5
  KAM345_022610 (fragment) [BDA18347.1]
GH20
  KAM345_011550 [BDA17241.1]
  KAM345_013370 [BDA17423.1]
GH23
  KAM345_037290 [BDA19815.1]
  KAM345_034370 [BDA19523.1]
  KAM345_024620 (MltF) [BDA18548.1]
  KAM345_002910 [BDA16377.1]
  KAM345_013660 (SlT) [BDA17452.1]
  KAM345_023420 [BDA18428.1]
  KAM345_031090 [BDA19195.1]
GH23+CBM50+CBM50+CBM50
  KAM345_013720 [BDA17458.1]
GH32
  KAM345_029380 [BDA19024.1]
GH36
  KAM345_017690 [BDA17855.1]
GH63
  KAM345_011370 (fragment) [BDA17223.1]
GH73
  KAM345_027470 (FlgJ) [BDA18833.1]
GH77
  KAM345_007020 (MalQ) [BDA16788.1]
GH84
  KAM345_012780 [BDA17364.1]
GH102
  KAM345_022420 (MltA) [BDA18328.1]
GH103
  KAM345_010140 (Mltβ-2) [BDA17100.1]
  KAM345_019980 [BDA18084.1]
  KAM345_013510 (Mltβ-1) [BDA17437.1]
GH108
  KAM345_015430 [BDA17629.1]
GHnc
  KAM345_006050 [BDA16691.1]
  KAM345_043570 [BDA20443.1]
  KAM345_021540 [BDA18240.1]
GT1
  KAM345_035020 [BDA19588.1]
GT2
  KAM345_041620 [BDA20248.1]
  KAM345_031910 [BDA19277.1]
  KAM345_006620 (BcsA) [BDA16748.1]
  KAM345_027920 (fragment) [BDA18878.1]
  KAM345_028230 [BDA18909.1]
  KAM345_027910 (YcbI) [BDA18877.1]
  KAM345_027940 (fragment) [BDA18880.1]
  KAM345_034360 [BDA19522.1]
GT2+GTnc
  KAM345_028290 [BDA18915.1]
GT4
  KAM345_001110 (fragment) [BDA16197.1]
  KAM345_027900 (fragment) [BDA18876.1]
  KAM345_027880 [BDA18874.1]
GT5
  KAM345_037420 (GlgA) [BDA19828.1]
GT9
  KAM345_000640 [BDA16150.1]
  KAM345_041600 (RfaF) [BDA20246.1]
  KAM345_041630 [BDA20249.1]
GT19
  KAM345_032160 (LpxB) [BDA19302.1]
GT25
  KAM345_001120 (fragment) [BDA16198.1]
GT28
  KAM345_004360 (MurG) [BDA16522.1]
GT30
  KAM345_041590 (WaaA) [BDA20245.1]
GT35
  KAM345_023220 [BDA18408.1]
GT51
  KAM345_014990 (PbpC) [BDA17585.1]
  KAM345_019920 (MtgA) [BDA18078.1]
  KAM345_035310 (MrcB) [BDA19617.1]
  KAM345_039490 (fragment) [BDA20035.1]
  KAM345_010750 (MrcA) [BDA17161.1]
GT104
  KAM345_010470 [BDA17133.1]
GT119
  KAM345_004350 (FtsW) [BDA16521.1]
  KAM345_010150 (MrdB) [BDA17101.1]
GT121
  KAM345_001130 [BDA16199.1]
GTnc
  KAM345_031930 [BDA19279.1]
  KAM345_016070 (RkpO) [BDA17693.1]
CE9
  KAM345_013340 (Nagα-2) [BDA17420.1]
CE11
  KAM345_004410 (LpxC) (fragment) [BDA16527.1]
AA10+CBM73
  KAM345_006480 [BDA16734.1]
CBM34+GH13
  KAM345_041200 [BDA20206.1]
CBM41+CBM48+GH13
  KAM345_006690 [BDA16755.1]
CBM48+GH13
  KAM345_007040 (Glgx-2) [BDA16790.1]
  KAM345_007030 (GlgB) [BDA16789.1]
CBM50
  KAM345_001910 [BDA16277.1]
  KAM345_034670 [BDA19553.1]
CBM50+CBM50
  KAM345_036000 (NlpD) [BDA19686.1]
CBM73+GH18+CBM5
  KAM345_008640 [BDA16950.1]
CBMnc
  KAM345_000570 [BDA16143.1]

Name of this entry: Aeromonas caviae KAM345.